Cytoskeleton organisation > actin and tubulin folding > post-CCT Tubulin folding pathway > TFC tubulin folding cofactors > cofactor (TFC-D)
Erigeron canadensis, MapMan bin assignment (PLAZA 5.0)

Identifier: 20.3.3.1.4
Parent bin: Cytoskeleton organisation > actin and tubulin folding > post-CCT Tubulin folding pathway > TFC tubulin folding cofactors

Genes assigned to this bin (1):
- ECA236G4615
